Organism: Populus trichocarpa
Source: MapMan bin assignment (PLAZA 5.0)

Genes assigned to this bin (3):
- LOC18101081 (uncharacterized LOC18101081)
- Potri.007G057900
- LOC7486566 (uncharacterized LOC7486566)

MapMan bin: RNA biosynthesis > RNA polymerase II-dependent transcription > transcription co-activation > SAGA complex > SPT recruitment module > assembly platform component TRA1
Identifier: 15.3.4.3.3.1
Parent bin: RNA biosynthesis > RNA polymerase II-dependent transcription > transcription co-activation > SAGA complex > SPT recruitment module
